EMBL GEMs Streptomyces jeddahensis G25 2015: Tyrosine, Tryptophan, and Phenylalanine Metabolism
Organism: Streptomyces jeddahensis G25 2015
19 reactions and 25 genes.
The model file names no subsystems; reactions are grouped by the subsystem or pathway that their identifiers have in BiGG, VMH, KEGG or MetaCyc, so a group may be only a fragment of its pathway.

- D-Erythrose 4-phosphate + H2O + Phosphoenolpyruvate → 2-Dehydro-3-deoxy-D-arabino-heptonate 7-phosphate + Phosphate in the cytosol. 3-deoxy-D-arabino-heptulosonate 7-phosphate synthetase (EC 2.5.1.54), encoded by WP_067272605.1 or WP_067273207.1.
- 2-Dehydro-3-deoxy-D-arabino-heptonate 7-phosphate → 3-Dehydroquinate + Phosphate in the cytosol. 3-dehydroquinate synthase (EC 4.2.3.4), encoded by WP_067275800.1.
- 3-Dehydroquinate → 3-Dehydroshikimate + H2O in the cytosol. 3-dehydroquinate dehydratase, irreversible (EC 4.2.1.10), encoded by WP_067271453.1 or WP_067276370.1.
- 3-Dehydroshikimate + H+ + NADPH ⇌ NADP+ + Shikimate in the cytosol. Shikimate dehydrogenase (EC 1.1.1.282), encoded by WP_067271791.1 or WP_067275806.1.
- ATP + Shikimate → ADP + H+ + Shikimate 5-phosphate in the cytosol. Shikimate kinase (EC 2.7.1.71), encoded by WP_067275914.1.
- Phosphoenolpyruvate + Shikimate 5-phosphate ⇌ 5-O-(1-Carboxyvinyl)-3-phosphoshikimate + Phosphate in the cytosol. 3-phosphoshikimate 1-carboxyvinyltransferase (EC 2.5.1.19), encoded by WP_067275321.1.
- 5-O-(1-Carboxyvinyl)-3-phosphoshikimate → Chorismate + Phosphate in the cytosol. Chorismate synthase (EC 4.2.3.5), encoded by WP_067275803.1.
- Chorismate + L-Glutamine → Anthranilate + L-Glutamate + H+ + Pyruvate in the cytosol. Anthranilate synthase (EC 4.1.3.27), encoded by WP_067275359.1 or WP_067281246.1.
- Anthranilate + 5-Phospho-alpha-D-ribose 1-diphosphate → Diphosphate + N-(5-Phospho-D-ribosyl)anthranilate in the cytosol. Anthranilate phosphoribosyltransferase (EC 2.4.2.18), encoded by WP_067280280.1.
- N-(5-Phospho-D-ribosyl)anthranilate → 1-(2-Carboxyphenylamino)-1-deoxy-D-ribulose 5-phosphate in the cytosol. Phosphoribosylanthranilate isomerase (irreversible) (EC 5.3.1.24), encoded by WP_067275384.1.
- 1-(2-Carboxyphenylamino)-1-deoxy-D-ribulose 5-phosphate + H+ → C'-(3-Indolyl)-glycerol 3-phosphate + CO2 + H2O in the cytosol. Indole-3-glycerol-phosphate synthase (EC 4.1.1.48), encoded by WP_067275352.1.
- C'-(3-Indolyl)-glycerol 3-phosphate + L-Serine → Glyceraldehyde 3-phosphate + H2O + L-Tryptophan in the cytosol. Tryptophan synthase (indoleglycerol phosphate) (EC 4.2.1.20), encoded by WP_067275349.1 and WP_067275430.1.
- C'-(3-Indolyl)-glycerol 3-phosphate → Glyceraldehyde 3-phosphate + Indole in the cytosol. Tryptophan synthase (indoleglycerol phosphate) (EC 4.2.1.20), encoded by WP_067275349.1 and WP_067275430.1.
- Indole + L-Serine → H2O + L-Tryptophan in the cytosol. Tryptophan synthase (indole) (EC 4.2.1.20), encoded by WP_067275349.1 and WP_067275430.1.
- 2-Oxoglutarate + L-Phenylalanine ⇌ L-Glutamate + Phenylpyruvate in the cytosol. Phenylalanine transaminase (EC 2.6.1.9), encoded by WP_067281216.1 or WP_067282287.1 or WP_067283829.1 or WP_078067385.1.
- 2-Oxoglutarate + L-Tyrosine ⇌ 3-(4-Hydroxyphenyl)pyruvate + L-Glutamate in the cytosol. Tyrosine transaminase (EC 2.6.1.1, 2.6.1.5, 2.6.1.57), encoded by WP_067281216.1 or WP_067282287.1 or WP_067283829.1 or WP_078067385.1.
- Chorismate → Prephenate in the cytosol. Chorismate mutase (EC 5.4.99.5), encoded by WP_067270444.1 or WP_067282686.1.
- NAD+ + Prephenate → 3-(4-Hydroxyphenyl)pyruvate + CO2 + NADH in the cytosol. Prephenate dehydrogenase (EC 1.3.1.12), encoded by WP_067270444.1 or WP_067282684.1.
- H+ + Prephenate → CO2 + H2O + Phenylpyruvate in the cytosol. Prephenate dehydratase (EC 4.2.1.91), encoded by WP_067274068.1.